Coenzyme metabolism > prenylquinone biosynthesis
Zea mays, MapMan bin assignment (MapMan store resource 537)

Identifier: 7.8
Parent bin: Coenzyme metabolism
Child terms with annotated genes: Coenzyme metabolism > prenylquinone biosynthesis > 4-hydroxybenzoate biosynthesis (3); Coenzyme metabolism > prenylquinone biosynthesis > solanesyl diphosphate synthase activities (4); Coenzyme metabolism > prenylquinone biosynthesis > ubiquinone biosynthesis (12); Coenzyme metabolism > prenylquinone biosynthesis > plastoquinone biosynthesis (3)

Coenzyme metabolism > prenylquinone biosynthesis > 4-hydroxybenzoate biosynthesis (3):
- LOC100191997 (uncharacterized LOC100191997)
- LOC100382272 (uncharacterized LOC100382272)
- LOC103653401 (4-coumarate--CoA ligase 1 pseudogene)

Coenzyme metabolism > prenylquinone biosynthesis > solanesyl diphosphate synthase activities (4):
- LOC103626280 (solanesyl-diphosphate synthase 1, mitochondrial)
- LOC100279314 (decaprenyl-diphosphate synthase subunit 1)
- LOC100191875 (Solanesyl diphosphate synthase 2 chloroplastic)
- LOC100282721 (prenyl transferase)

Coenzyme metabolism > prenylquinone biosynthesis > ubiquinone biosynthesis (12):
LOC103635101, LOC100382613, LOC100383639, LOC100283077, LOC100282174, Zm00001d010118, LOC109941457, Zm00001d010104, LOC103636258, LOC109941456, LOC100272292, LOC100283539

Coenzyme metabolism > prenylquinone biosynthesis > plastoquinone biosynthesis (3):
LOC100284931, LOC103652847, LOC100280305
